# Polymyxin Resistance (SMP0476468, PW497810)

Organism: Salmonella paratyphi B (strain ATCC BAA-1250 / SPB7)
Category: Metabolite Pathway / Metabolic
Propagated by homology from SMP0002065

## Summary
UDP-glucuronic acid compound undergoes a NAD dependent reaction through a bifunctional polymyxin resistance protein to produce UDP-Beta-L-threo-pentapyranos-4-ulose. This compound then reacts with L-glutamic acid through a UDP-4-amino-4-deoxy-L-arabinose--oxoglutarate aminotransferase to produce an oxoglutaric acid and UDP-4-amino-4-deoxy-beta-L-arabinopyranose The latter compound interacts with a N10-formyl-tetrahydrofolate through a bifunctional polymyxin resistance protein ArnA, resulting in a tetrahydrofolate, a hydrogen ion and a UDP-4-deoxy-4-formamido-beta-L-arabinopyranose, which in turn reacts with a product of the methylerythritol phosphate and polysoprenoid biosynthesis pathway, di-trans,octa-cis-undecaprenyl phosphate to produce a 4-deoxy-4-formamido-alpha-L-arabinopyranosyl ditrans, octacis-undecaprenyl phosphate. The compound 4-deoxy-4-formamido-alpha-L-arabinopyranosyl ditrans, octacis-undecaprenyl phosphate hypothetically reacts with water and results in the release of a formic acid and 4-amino-4-deoxy-α-L-arabinopyranosyl ditrans,octacis-undecaprenyl phosphate which in turn reacts with a KDO2-lipid A through a 4-amino-4-deoxy-L-arabinose transferase resulting in the release of a di-trans,octa-cis-undecaprenyl phosphate and a L-Ara4N-modified KDO2-Lipid A

## Proteins
Methionyl-tRNA formyltransferase

## Genes in the diagram
fmt, wecE, SPAB_03003, SPAB_05684

## Compounds and other labels in the diagram
(KDO)2-lipid A; 10-Formyltetrahydrofolate; 4-Amino-4-deoxy-α-L-arabinopyranosyl di-trans,octa-cis-undecaprenyl phosphate; 4-deoxy-4-formamido-α-L-arabinopyranosyl ditrans,octacis-undecaprenyl phosphate; Carbon dioxide; di-trans,octa-cis-undecaprenyl diphosphate; di-trans,octa-cis-undecaprenyl phosphate; Formic acid; Hydrogen Ion; L-Ara4N-modified KDO2-Lipid A; L-Glutamic acid; NAD; NADH; Oxoglutaric acid; Protein; Tetrahydrofolate; UDP-4-amino-4-deoxy-β-L-arabinopyranose; UDP-4-deoxy-4-formamido-β-L-arabinopyranose; UDP-β-L-Threo-pentapyranos-4-ulose; Uridine diphosphate glucuronic acid; Water

## Reactions among these elements
1. 4-deoxy-4-formamido-α-L-arabinopyranosyl ditrans,octacis-undecaprenyl phosphate + Water => 4-Amino-4-deoxy-α-L-arabinopyranosyl di-trans,octa-cis-undecaprenyl phosphate + Formic acid